Organism: Chlamydomonas reinhardtii
Source: MapMan bin assignment (PLAZA 5.0)

Genes assigned to this bin (1):
- CHLRE_07g344350v5 (uncharacterized protein)

MapMan bin: Protein modification > targeting peptide maturation > plastid > plastidic signal peptidase (PLSP/TPP)
Identifier: 18.11.3.4
Parent bin: Protein modification > targeting peptide maturation > plastid
